Urea cycle in Lipotes vexillifer

Class: Nitrogen metabolism. Proteins placed by automatic annotation (unreviewed entries).

Sub-pathway: L-citrulline from L-ornithine and carbamoyl phosphate
Step 1 of 1: ornithine carbamoyltransferase (EC 2.1.3.3). Genes: OTC (A0A340WRA1)
  carbamoyl phosphate + L-ornithine = L-citrulline + phosphate + H(+) [RHEA:19513]

Sub-pathway: (N(omega)-L-arginino)succinate from L-aspartate and L-citrulline
Step 1 of 1: argininosuccinate synthase (EC 6.3.4.5). Genes: ASS1 (A0A340X1L8)
  L-citrulline + L-aspartate + ATP = 2-(N(omega)-L-arginino)succinate + AMP + diphosphate + H(+) [RHEA:10932]

Sub-pathway: L-arginine and fumarate from (N(omega)-L-arginino)succinate
Step 1 of 1: argininosuccinate lyase (EC 4.3.2.1). Genes: ASL (A0A340WT74)
  2-(N(omega)-L-arginino)succinate = fumarate + L-arginine [RHEA:24020]

Sub-pathway: L-ornithine and urea from L-arginine
Step 1 of 1: arginase (EC 3.5.3.1). Genes: ARG2 (A0A340WQ13), ARG1 (A0A340XBP6)
  L-arginine + H2O = urea + L-ornithine [RHEA:20569]
